Gluconeogenesis in Streptomyces sporangiiformans

Class: Carbohydrate biosynthesis. Proteins placed by automatic annotation (unreviewed entries).

Member: phosphoenolpyruvate carboxykinase (GTP) (EC 4.1.1.32). Genes: pckG (FGD71_036630, A0A505DDT8)
  oxaloacetate + GTP = phosphoenolpyruvate + GDP + CO2 [RHEA:10388]
Member: fructose-bisphosphatase (EC 3.1.3.11). Genes: glpX (FGD71_014485, A0A505DAN7)
  beta-D-fructose 1,6-bisphosphate + H2O = beta-D-fructose 6-phosphate + phosphate [RHEA:11064]
Member: triose-phosphate isomerase (EC 5.3.1.1). Genes: tpiA (FGD71_037635, A0A505D4P6)
  D-glyceraldehyde 3-phosphate = dihydroxyacetone phosphate [RHEA:18585]
